AGORA2 Anaerostipes sp 3 2 56FAA: Glutamate metabolism
Organism: Anaerostipes sp 3 2 56FAA
7 reactions and 14 genes.

1. glutamate racemase, EC 5.1.1.3
   D-Glutamate ⇌ L-glutamate  (cytosol)
   Genes: 665937.3.471.peg
   MetaNetX MNXR31606

2. 4-aminobutyrate transaminase, EC 2.6.1.19
   4-Aminobutanoate + 2-Oxoglutarate ⇌ L-glutamate + Succinic semialdehyde  (cytosol)
   MetaNetX MNXR30569

3. Glutamine Synthetase, EC 6.3.1.2
   ATP + L-glutamate + Ammonium → ADP + L-glutamine + H+ + phosphate  (cytosol)
   Genes: 665937.3.2837_18.peg or 665937.3.776_19.peg
   Rhea 16172; KEGG R00253; MetaNetX MNXR100024

4. L-Glutamate:NADP+ oxidoreductase (transaminating), EC 1.4.1.13
   2 L-glutamate + NADP+ ⇌ 2-Oxoglutarate + L-glutamine + H+ + NADPH  (cytosol)
   Genes: (665937.3.peg.2488 and 665937.3.peg.2590 and 665937.3.peg.3452 and 665937.3.peg.3453 and 665937.3.peg.3481) or (665937.3.peg.2488 and 665937.3.peg.3481) or (665937.3.peg.2590 and 665937.3.peg.3481) or (665937.3.peg.2977 and 665937.3.peg.3452) or (665937.3.peg.2977 and 665937.3.peg.3481) or (665937.3.peg.3452 and 665937.3.peg.3453)
   MetaNetX MNXR31609

5. glutamate dehydrogenase (NADP), EC 1.4.1.4
   L-glutamate + H2O + NADP+ ⇌ 2-Oxoglutarate + H+ + NADPH + Ammonium  (cytosol)
   Genes: 665937.3.1931_8.peg
   MetaNetX MNXR82980

6. glutamate synthase (NADH2), EC 1.4.1.13
   2-Oxoglutarate + L-glutamine + H+ + NADH → 2 L-glutamate + NAD+  (cytosol)
   Genes: 665937.3.2590_2.peg or 665937.3.3452_1.peg or 665937.3.3453_2.peg or 665937.3.3481_1.peg
   MetaNetX MNXR31608

7. glutamate synthase (NADPH), EC 1.4.1.13
   2-Oxoglutarate + L-glutamine + H+ + NADPH → 2 L-glutamate + NADP+  (cytosol)
   Genes: 665937.3.peg.3452 and (665937.3.peg.2488 or 665937.3.peg.2590 or 665937.3.peg.2977 or 665937.3.peg.3453 or 665937.3.peg.3481)

Genes: 665937.3.2837_18.peg, 665937.3.776_19.peg, 665937.3.1931_8.peg, 665937.3.peg.2488, 665937.3.peg.2590, 665937.3.peg.3452, 665937.3.peg.3453, 665937.3.peg.3481, 665937.3.peg.2977, 665937.3.471.peg, 665937.3.2590_2.peg, 665937.3.3452_1.peg, 665937.3.3453_2.peg, 665937.3.3481_1.peg